# RNA biosynthesis > transcriptional regulation > GRF-GIF transcription factor complex > cofactor component GIF

Organism: Physcomitrium patens
Source: MapMan bin assignment (MapMan store resource 542)

Genes assigned to this bin (5):
- pp3c13_15090v3.1
- pp3c13_2290v3.1
- pp3c3_21060v3.1
- pp3c3_5580v3.1
- pp3c4_21590v3.1

Identifier: 15.5.50.2
Parent bin: RNA biosynthesis > transcriptional regulation > GRF-GIF transcription factor complex
